TRNA-queuosine biosynthesis in Ectothiorhodospira magna

Class: tRNA modification. Proteins placed by automatic annotation (unreviewed entries).

Member: preQ1 synthase (EC 1.7.1.13). Genes: queF (SAMN05421693_11752, A0A1H9DG41)
  7-aminomethyl-7-carbaguanine + 2 NADP(+) = 7-cyano-7-carbaguanine + 2 NADPH + 3 H(+) [RHEA:13409]
Member: tRNA-guanosine(34) preQ1 transglycosylase (EC 2.4.2.29). Genes: tgt (SAMN05421693_11760, A0A1H9DGN3)
  7-aminomethyl-7-carbaguanine + guanosine(34) in tRNA = 7-aminomethyl-7-carbaguanosine(34) in tRNA + guanine [RHEA:24104]
Member: S-adenosylmethionine:tRNA ribosyltransferase-isomerase (EC 2.4.99.17). Genes: queA (SAMN05421693_11759, A0A1H9DI53)
  7-aminomethyl-7-carbaguanosine(34) in tRNA + S-adenosyl-L-methionine = epoxyqueuosine(34) in tRNA + adenine + L-methionine + 2 H(+) [RHEA:32155]
Member: epoxyqueuosine reductase (EC 1.17.99.6). Genes: queG (SAMN05421693_12446, A0A1H9F4Z5)
  epoxyqueuosine(34) in tRNA + AH2 = queuosine(34) in tRNA + A + H2O [RHEA:32159]
